choline biosynthesis III

Organism: Kalanchoe laxiflora
Source: KlaxifloraCyc enzyme list, placed on PMN pathways by enzyme name (computationally predicted pathway/genome database)

Steps:
1. H+ + phosphocholine + CTP => CDP-choline + diphosphate (EC 2.7.7.15; 2.7.7.15-RXN)
   enzyme: CTP:phosphocholine cytidylyltransferase, encoded by Kalax.0436s0010, Kalax.0031s0041
2. a 1,2-diacyl-sn-glycerol + CDP-choline => a phosphatidylcholine + CMP + H+ (EC 2.7.8.2; RXN-5781)
   enzyme: diacylglycerol cholinephosphotransferase, encoded by Kalax.0056s0114, Kalax.0009s0159, Kalax.1538s0001, Kalax.0442s0003, Kalax.1080s0002
3. a phosphatidylcholine + H2O => a phosphatidate + choline + H+ (EC 3.1.4.4; PHOSCHOL-RXN)
   enzyme: phosphatidylcholine cholineesterase, encoded by Kalax.0332s0033, Kalax.0050s0112, Kalax.0305s0017, Kalax.0776s0014, Kalax.0115s0035, Kalax.0417s0036, Kalax.0828s0001, Kalax.0162s0012, Kalax.0503s0030, Kalax.0082s0103, Kalax.0336s0027, Kalax.0204s0053, Kalax.0183s0011, Kalax.0053s0035, Kalax.0234s0071, Kalax.0710s0009, Kalax.1356s0007, Kalax.0010s0106, Kalax.0133s0067, Kalax.0010s0153, Kalax.0688s0010, Kalax.0860s0008, Kalax.0567s0022, Kalax.0112s0061, Kalax.0132s0061, Kalax.0058s0102, Kalax.0887s0016, Kalax.0913s0007, Kalax.0141s0010

Genes (36): Kalax.0436s0010, Kalax.0031s0041, Kalax.0056s0114, Kalax.0009s0159, Kalax.1538s0001, Kalax.0442s0003, Kalax.1080s0002, Kalax.0332s0033, Kalax.0050s0112, Kalax.0305s0017, Kalax.0776s0014, Kalax.0115s0035, Kalax.0417s0036, Kalax.0828s0001, Kalax.0162s0012, Kalax.0503s0030, Kalax.0082s0103, Kalax.0336s0027, Kalax.0204s0053, Kalax.0183s0011, Kalax.0053s0035, Kalax.0234s0071, Kalax.0710s0009, Kalax.1356s0007, Kalax.0010s0106, Kalax.0133s0067, Kalax.0010s0153, Kalax.0688s0010, Kalax.0860s0008, Kalax.0567s0022, Kalax.0112s0061, Kalax.0132s0061, Kalax.0058s0102, Kalax.0887s0016, Kalax.0913s0007, Kalax.0141s0010

Identifier: PWY-3561
Pathway class: Choline Biosynthesis
Part of: superpathway of choline biosynthesis
Evidence in the reference record: computational

Summary (from the reference record of this pathway):
General information: Choline is a fundamental metabolite in plants because of its contribution to the synthesis of the membrane phospholipid phosphatidylcholine, which accounts for 40 to 60% of lipids in non-plastid plant membranes [PMID 12215503]. Choline is also a precursor for the formation of glycine betaine (glycine betaine biosynthesis III (plants)) in certain plants such as spinach, where this osmoprotectant is accumulated and confers also tolerance to salinity, drought, and other environmental stresses. In addition choline has been recognized as an essential nutrient for humans [PMID 11481443]. The choline biosynthetic pathway enables plants to decouple choline synthesis from lipid metabolism (Kennedy pathway - diacylglycerol and triacylglycerol biosynthesis) and provides them with the metabolic flexibility to adapt to environmental conditions where large and variable amounts of choline are beneficial for survival [PMID 11461929]. Pathway information: The first step in choline biosynthesis is the direct decarboxylation of serine to ethanolamine [PMID 11461929], which is catalyzed by a serine decarboxylase unique to plants [PMID 14634155]. Ethanolamine is widely recognized as the entrance compound to choline biosynthesis. The pathway variant displayed (nucleotide pathway) represents the biosynthetic route as found in diverse plant families. The synthesis of choline from ethanolamine may take place at three parallel pathways, where three consecutive N-methylation steps are carried out either on free-bases, phospho-bases [PMID 10799484], phosphatidyl-bases [PMID 11481443] or a mixture of the latter. The synthesis of intermediates on both the phospho-base and phosphatidyl-base level includes the nucleotide pathway via CDP-phosphoaminoalcohol and the methylation pathway. However, it has been pointed out that the synthesis of phosphatidylethanolamine and phosphatidylcholine is characterized by a high degree of interaction and furcation on the various levels of arising intermediates. Consequently, it has been assumed that the reactions embedded in the nucleotide and methylation pathways may be two characteristics of one overall phosphoaminoalcohol pathway for the formation of phosphatidylcholine in plants. The release of choline from the different pathway levels is also species-specific. Phosphocholine can either be directly dephosphorylated to release choline as observed in spinach [PMID 12232019] or incorporated into phosphatidylcholine with the subsequent release of choline, as in tobacco [PMID 10806254]. The latter reaction has been shown to be specifically catalyzed by phospholipase D (phospholipases) in castor bean [PMID 8051126]. Although a well-defined physiological role of phospholipase D (PLD) still await further research, progress has been made to assign some members of the heterogeneous family of PLD's to distinct cellular functions. The remaining enzymes involved in this pathway, phosphoaminoalcohol cytidylyltransferase and CDP-aminoalcohol phosphotransferase, cover a broader spectrum of substrates. This may be beneficial to process the heterogeneous mixture of possible substrates but it also indicates that the pathway flux is probably controlled more upstream.
